MapMan bin: Cell division > meiotic recombination > meiotic double strand break initiation > meiotic topoisomerase-VI complex > accessory component MIDGET
Species: Arabidopsis thaliana
Database: MapMan bin assignment (MapMan store resource 532)
Identifier: 13.3.2.1.3
Parent bin: Cell division > meiotic recombination > meiotic double strand break initiation > meiotic topoisomerase-VI complex

Genes assigned to this bin (1):
- BIN4 (double-stranded DNA binding protein)
